Pyrimidine metabolism in Thermus caliditerrae YIM 77777
Subsystem of EMBL GEMs Thermus caliditerrae YIM 77777, a genome-scale metabolic model of Thermus caliditerrae YIM 77777. It holds 6 reactions and 5 genes.
The model file names no subsystems; reactions are grouped by the subsystem or pathway that their identifiers have in BiGG, VMH, KEGG or MetaCyc, so a group may be only a fragment of its pathway.

reaction | equation | compartment | EC | gene rule | PMID
DCTPD2: DCTP deaminase | CTP + H+ + H2O => Ammonium + UTP | cytosol | 3.5.4.13 | WP_038045398.1 | -
PYNP1: Pyrimidine-nucleoside phosphorylase (cytosine) | Cytosine + Alpha-D-Ribose 1-phosphate => Cytidine + Phosphate | cytosol | 2.4.2.2 | WP_038049061.1 | -
ITCY: ITP:cytidine 5'-phosphotransferase | Cytidine + ITP => CMP + H+ + IDP | cytosol | 2.7.1.48 | WP_038046772.1 | -
PYK5: Pyruvate kinase(5) | H+ + IDP + Phosphoenolpyruvate => ITP + Pyruvate | cytosol | 2.7.1.40 | WP_038048549.1 | -
URIK3: Uridine kinase (ITP:Uridine) | ITP + Uridine => H+ + IDP + UMP | cytosol | 2.7.1.48 | WP_038046772.1 | -
TMDS3: Thymidylate synthase (FAD dependent) | DUMP + H+ + 5,10-Methylenetetrahydrofolate + Nicotinamide adenine dinucleotide phosphate - reduced => DTMP + Nicotinamide adenine dinucleotide phosphate + 5,6,7,8-Tetrahydrofolate | cytosol | 2.1.1.148 | WP_038045947.1 | -

Genes: WP_038045398.1, WP_038046772.1, WP_038048549.1, WP_038049061.1, WP_038045947.1